Siroheme biosynthesis in Histidinibacterium lentulum

Class: Porphyrin-containing compound metabolism. Proteins placed by automatic annotation (unreviewed entries).

Sub-pathway: sirohydrochlorin from precorrin-2
Step 1 of 1: precorrin-2 dehydrogenase (EC 1.3.1.76). Genes: cobA (EAT49_19465, A0A3N2QKW8)
  precorrin-2 + NAD(+) = sirohydrochlorin + NADH + 2 H(+) [RHEA:15613]

Not placed at a step:
Other members. Genes: cobA (EAT49_02440, A0A3N2RA33)
